UMP biosynthesis via salvage pathway in Pomacea canaliculata

Class: Pyrimidine metabolism. Proteins placed by automatic annotation (unreviewed entries).

Sub-pathway: UMP from uridine
Step 1 of 1: uridine/cytidine kinase (EC 2.7.1.48). Genes: C0Q70_18361 (A0A2T7NN05), C0Q70_16961 (A0A2T7NRA8)
  uridine + ATP = UMP + ADP + H(+) [RHEA:16825]
  cytidine + ATP = CMP + ADP + H(+) [RHEA:24674]
